# Phenylalanine metabolism - Acanthisitta chloris (rifleman)
KEGG pathway achl00360
Organism: Acanthisitta chloris (rifleman) (Eukaryotes > Animals > Birds > Passeriformes)
Genes are placed on KEGG's reference pathway by orthology. The organism may not use every step.
Class: Metabolism > Amino acid metabolism

Reactions
* Phenylpyruvate <=> L-Phenylalanine. L-Phenylalanine + 2-Oxoglutarate <=> Phenylpyruvate + L-Glutamate (R00694, EC 2.6.1.1, 2.6.1.5). Catalysed by tyrosine aminotransferase: TAT (103798054); aspartate aminotransferase, cytoplasmic: GOT1 (103800897); aspartate aminotransferase, mitochondrial: GOT2 (103807160).
* Phenylpyruvate => 2-Hydroxyphenylacetate. Phenylpyruvate + Oxygen <=> 2-Hydroxyphenylacetate + CO2 (R01372, EC 1.13.11.27). Catalysed by 4-hydroxyphenylpyruvate dioxygenase: HPD (103797866).
* Phenylpyruvate <=> 2-Hydroxy-3-phenylpropenoate (R01378, EC 5.3.2.1). Catalysed by phenylpyruvate tautomerase: MIF (103803800), 103809837.
* L-Phenylalanine => Phenylpyruvate. L-Phenylalanine + H2O + Oxygen <=> Phenylpyruvate + Ammonia + Hydrogen peroxide (R00689, EC 1.4.3.2). Catalysed by L-amino-acid oxidase: IL4I1 (103802632).
* L-Phenylalanine => Phenethylamine. L-Phenylalanine <=> Phenethylamine + CO2 (R00699, EC 4.1.1.28). Catalysed by aromatic-L-amino-acid/L-tryptophan decarboxylase: DDC (103799447).
* Phenethylamine <=> Phenylacetaldehyde. Phenethylamine + Oxygen + H2O <=> Phenylacetaldehyde + Ammonia + Hydrogen peroxide (R02613, EC 1.4.3.21, 1.4.3.4). Catalysed by monoamine oxidase: 103810781, 103810790; primary-amine oxidase: 103808801.
* L-Phenylalanine => L-Tyrosine. Tetrahydrobiopterin + L-Phenylalanine + Oxygen <=> Dihydrobiopterin + L-Tyrosine + H2O (R01795, EC 1.14.16.1). Catalysed by phenylalanine-4-hydroxylase: PAH (103804379).
